# RNA processing > organelle machinery > pre-mRNA splicing > plastidial RNA splicing > splicing factor (CFM2)

Organism: Oryza alta
Source: MapMan bin assignment (PLAZA 5.0)

Genes assigned to this bin (2):
- GWHGAZTO029985
- GWHGAZTO079663

Identifier: 16.11.4.1.2
Parent bin: RNA processing > organelle machinery > pre-mRNA splicing > plastidial RNA splicing
